Propanoate metabolism - Candidatus Korarchaeum cryptofilum
KEGG pathway kcr00640
Organism: Candidatus Korarchaeum cryptofilum (Prokaryotes > Archaea > Thermoproteota > Korarchaeum)
The steps and any description are KEGG's general ones. This genome's genes are matched to them by orthology.
Only part of this genome's gene assignments is listed here.
Class: Metabolism > Carbohydrate metabolism

## Reactions
  3-Oxopropanoate => Acetyl-CoA. 3-Oxopropanoate + CoA + NAD+ <=> Acetyl-CoA + CO2 + NADH + H+ (R00705, EC 1.2.1.18, 1.2.1.27). Catalysed by malonate-semialdehyde dehydrogenase (acetylating) / methylmalonate-semialdehyde dehydrogenase: Kcr_0497.
  3-Oxopropanoate => Acetyl-CoA. 3-Oxopropanoate + CoA + NADP+ <=> Acetyl-CoA + CO2 + NADPH + H+ (R00706, EC 1.2.1.18). Catalysed by malonate-semialdehyde dehydrogenase (acetylating) / methylmalonate-semialdehyde dehydrogenase: Kcr_0497.
  Propanoate <=> Propanoyl-CoA. ATP + Propanoate + CoA <=> ADP + Orthophosphate + Propanoyl-CoA (R00920, EC 6.2.1.13). Catalysed by acetate---CoA ligase (ADP-forming) subunit alpha: Kcr_0073, Kcr_0198, Kcr_1138; acetate---CoA ligase (ADP-forming) subunit beta: Kcr_0115.
  Propanoyl-CoA => 2-Oxobutanoate. 2 Oxidized ferredoxin + 2-Oxobutanoate + CoA <=> 2 Reduced ferredoxin + Propanoyl-CoA + CO2 + 2 H+ (R01199, EC 1.2.7.1). Catalysed by pyruvate ferredoxin oxidoreductase alpha subunit: Kcr_1228, Kcr_1292; pyruvate ferredoxin oxidoreductase beta subunit: Kcr_1229, Kcr_1293; pyruvate ferredoxin oxidoreductase delta subunit: Kcr_1227, Kcr_1291; pyruvate ferredoxin oxidoreductase gamma subunit: Kcr_1226, Kcr_1525.
  Propanoate <=> Propanoyl-CoA. Acetyl-CoA + Propanoate <=> Acetate + Propanoyl-CoA (R00928, EC 2.8.3.1). Catalysed by propionate CoA-transferase: Kcr_0237.
  beta-Alanine <=> 3-Oxopropanoate. beta-Alanine + 2-Oxoglutarate <=> 3-Oxopropanoate + L-Glutamate (R00908, EC 2.6.1.19). Catalysed by 4-aminobutyrate aminotransferase: Kcr_0934, Kcr_1415; 4-aminobutyrate aminotransferase / (S)-3-amino-2-methylpropionate transaminase / 5-aminovalerate transaminase: Kcr_0081, Kcr_0830.
  (S)-Methylmalonate semialdehyde => Propanoyl-CoA. (S)-Methylmalonate semialdehyde + CoA + NAD+ <=> Propanoyl-CoA + CO2 + NADH + H+ (R00935, EC 1.2.1.27). Catalysed by malonate-semialdehyde dehydrogenase (acetylating) / methylmalonate-semialdehyde dehydrogenase: Kcr_0497.
  Succinate <=> Succinyl-CoA. ATP + Succinate + CoA <=> ADP + Orthophosphate + Succinyl-CoA (R00405, EC 6.2.1.5). Catalysed by succinyl-CoA synthetase alpha subunit: Kcr_1393; succinyl-CoA synthetase beta subunit: Kcr_1392.
  (S)-Lactate <=> Lactoyl-CoA. Lactoyl-CoA + Propanoate <=> (S)-Lactate + Propanoyl-CoA (R01449, EC 2.8.3.1). Catalysed by propionate CoA-transferase: Kcr_0237.
